A KEGG organism pathway
Organism: Escherichia fergusonii (Prokaryotes > Bacteria > Enterobacteria > Escherichia)
Derived from the reference map by orthology, which does not show that the pathway is active here.

## Reaction sequence 1 (genes listed for only part of it)
(1) AMP => IMP. Reaction R00181. No gene is listed for this step.
(2) IMP => Inosine. IMP + H2O <=> Inosine + Orthophosphate (R01126, EC 3.1.3.5, 3.1.3.-). Catalysed by 5'-nucleotidase: nagD (EFER_2434); 5'/3'-nucleotidase: surE (EFER_0324); 5'-nucleotidase / UDP-sugar diphosphatase: ushA (EFER_0532); GMP/IMP 5'-nucleotidase: yrfG (EFER_3365).
(3) From the substrate of step 1: AMP => Adenosine. AMP + H2O <=> Adenosine + Orthophosphate (R00183, EC 3.1.3.5). Catalysed by 5'-nucleotidase: nagD; 5'/3'-nucleotidase: surE; 5'-nucleotidase / UDP-sugar diphosphatase: ushA.
(4) Adenosine => Inosine. Adenosine + H2O <=> Inosine + Ammonia (R01560, EC 3.5.4.4). Catalysed by adenosine deaminase: add (EFER_1420); purine-nucleoside/S-methyl-5'-thioadenosine phosphorylase / adenosine deaminase: yfiH (EFER_0474).
(5) Inosine <=> Hypoxanthine. Inosine + Orthophosphate <=> Hypoxanthine + alpha-D-Ribose 1-phosphate (R01863, EC 2.4.2.1). Catalysed by purine-nucleoside phosphorylase: xapA (EFER_0767); purine-nucleoside phosphorylase: deoD (EFER_4481); purine-nucleoside/S-methyl-5'-thioadenosine phosphorylase / adenosine deaminase: yfiH; purine/pyrimidine-nucleoside phosphorylase: yaiE (EFER_2632).
(6) Hypoxanthine => Xanthine. Hypoxanthine + NAD+ + H2O <=> Xanthine + NADH + H+ (R01768, EC 1.17.1.4). Catalysed by xanthine dehydrogenase YagR molybdenum-binding subunit: yagR (EFER_2821); xanthine dehydrogenase YagS FAD-binding subunit: yagS (EFER_2820); xanthine dehydrogenase YagT iron-sulfur-binding subunit: yagT (EFER_2819).
(7) Xanthine => Urate. Xanthine + NAD+ + H2O <=> Urate + NADH + H+ (R02103, EC 1.17.1.4). Catalysed by xanthine dehydrogenase YagR molybdenum-binding subunit: yagR; xanthine dehydrogenase YagS FAD-binding subunit: yagS; xanthine dehydrogenase YagT iron-sulfur-binding subunit: yagT.

## Reaction sequence 2
(1) IMP => Xanthosine 5'-phosphate. IMP + NAD+ + H2O <=> Xanthosine 5'-phosphate + NADH + H+ (R01130, EC 1.1.1.205). Catalysed by IMP dehydrogenase: guaB (EFER_0667).
(2) Xanthosine 5'-phosphate => GMP. ATP + Xanthosine 5'-phosphate + Ammonia <=> AMP + Diphosphate + GMP (R01230, EC 6.3.5.2). Catalysed by GMP synthase (glutamine-hydrolysing): guaA (EFER_0668). Alternatively: ATP + Xanthosine 5'-phosphate + L-Glutamine + H2O <=> AMP + Diphosphate + GMP + L-Glutamate (R01231, EC 6.3.5.2). Catalysed by GMP synthase (glutamine-hydrolysing): guaA.
(3) GMP <=> GDP. ATP + GMP <=> ADP + GDP (R00332, EC 2.7.4.8). Catalysed by guanylate kinase: gmk (EFER_3940).
(4) GDP <=> GTP. ATP + GDP <=> ADP + GTP (R00330, EC 2.7.4.6). Catalysed by nucleoside-diphosphate kinase: ndk (EFER_0654).

## Reaction sequence 3
(1) IMP => N6-(1,2-Dicarboxyethyl)-AMP. GTP + IMP + L-Aspartate <=> GDP + Orthophosphate + N6-(1,2-Dicarboxyethyl)-AMP (R01135, EC 6.3.4.4). Catalysed by adenylosuccinate synthase: purA (EFER_4230).
(2) N6-(1,2-Dicarboxyethyl)-AMP => AMP. N6-(1,2-Dicarboxyethyl)-AMP <=> Fumarate + AMP (R01083, EC 4.3.2.2). Catalysed by adenylosuccinate lyase: purB (EFER_1799).
(3) AMP <=> ADP. ATP + AMP <=> 2 ADP (R00127, EC 2.7.4.3). Catalysed by adenylate kinase: adk (EFER_0523).
(4) ADP <=> ATP. ATP + NDP <=> ADP + Nucleoside triphosphate (R00331, EC 2.7.4.6). Catalysed by nucleoside-diphosphate kinase: ndk.

## Reaction sequence 4
(1) ADP => dADP. dADP + Thioredoxin disulfide + H2O <=> Thioredoxin + ADP (R02017, EC 1.17.4.1). Catalysed by ribonucleoside-diphosphate reductase alpha chain: nrdA (EFER_0931), nrdE (EFER_0395); ribonucleoside-diphosphate reductase beta chain: nrdB (EFER_0930), nrdF (EFER_0394).
(2) dADP <=> dATP. ATP + dADP <=> ADP + dATP (R01137, EC 2.7.4.6). Catalysed by nucleoside-diphosphate kinase: ndk.
(3) New starting compound: GDP => dGDP. dGDP + Thioredoxin disulfide + H2O <=> GDP + Thioredoxin (R02019, EC 1.17.4.1). Catalysed by ribonucleoside-diphosphate reductase alpha chain: nrdA, nrdE; ribonucleoside-diphosphate reductase beta chain: nrdB, nrdF.
(4) dGDP <=> dGTP. ATP + dGDP <=> ADP + dGTP (R01857, EC 2.7.4.6). Catalysed by nucleoside-diphosphate kinase: ndk.
(5) New starting compound: CDP => dCDP. dCDP + Thioredoxin disulfide + H2O <=> Thioredoxin + CDP (R02024, EC 1.17.4.1). Catalysed by ribonucleoside-diphosphate reductase alpha chain: nrdA, nrdE; ribonucleoside-diphosphate reductase beta chain: nrdB, nrdF.
(6) dCDP => dCTP. ATP + dCDP <=> ADP + dCTP (R02326, EC 2.7.4.6). Catalysed by nucleoside-diphosphate kinase: ndk.
(7) New starting compound: UDP => dUDP. dUDP + Thioredoxin disulfide + H2O <=> Thioredoxin + UDP (R02018, EC 1.17.4.1). Catalysed by ribonucleoside-diphosphate reductase alpha chain: nrdA, nrdE; ribonucleoside-diphosphate reductase beta chain: nrdB, nrdF.
(8) dUDP => dUTP. ATP + dUDP <=> ADP + dUTP (R02331, EC 2.7.4.6). Catalysed by nucleoside-diphosphate kinase: ndk.

## Reaction sequence 5 (genes listed for only part of it)
(1) 5-Phospho-alpha-D-ribose 1-diphosphate + L-Glutamine => 5-Phosphoribosylamine. 5-Phosphoribosylamine + Diphosphate + L-Glutamate <=> L-Glutamine + 5-Phospho-alpha-D-ribose 1-diphosphate + H2O (R01072, EC 2.4.2.14). Catalysed by amidophosphoribosyltransferase: purF (EFER_0851).
(2) 5-Phosphoribosylamine => 5'-Phosphoribosylglycinamide. ATP + 5-Phosphoribosylamine + Glycine <=> ADP + Orthophosphate + 5'-Phosphoribosylglycinamide (R04144, EC 6.3.4.13). Catalysed by phosphoribosylamine---glycine ligase: purD (EFER_3749).
(3) 5'-Phosphoribosylglycinamide => 5'-Phosphoribosyl-N-formylglycinamide. 10-Formyltetrahydrofolate + 5'-Phosphoribosylglycinamide <=> Tetrahydrofolate + 5'-Phosphoribosyl-N-formylglycinamide (R04325, EC 2.1.2.2). Catalysed by phosphoribosylglycinamide formyltransferase 1: purN (EFER_0676). Alternatively: Formate + ATP + 5'-Phosphoribosylglycinamide <=> ADP + Orthophosphate + 5'-Phosphoribosyl-N-formylglycinamide (R06974, EC 6.3.1.21). Catalysed by phosphoribosylglycinamide formyltransferase 2: purT (EFER_1224).
(4) 5'-Phosphoribosyl-N-formylglycinamide => 2-(Formamido)-N1-(5'-phosphoribosyl)acetamidine. ATP + 5'-Phosphoribosyl-N-formylglycinamide + L-Glutamine + H2O <=> ADP + Orthophosphate + 2-(Formamido)-N1-(5'-phosphoribosyl)acetamidine + L-Glutamate (R04463, EC 6.3.5.3). Catalysed by phosphoribosylformylglycinamidine synthase: purL (EFER_0518).
(5) 2-(Formamido)-N1-(5'-phosphoribosyl)acetamidine => Aminoimidazole ribotide. ATP + 2-(Formamido)-N1-(5'-phosphoribosyl)acetamidine <=> ADP + Orthophosphate + Aminoimidazole ribotide (R04208, EC 6.3.3.1). Catalysed by phosphoribosylformylglycinamidine cyclo-ligase: purM (EFER_0677).
(6) Aminoimidazole ribotide => 5-Carboxyamino-1-(5-phospho-D-ribosyl)imidazole. Reaction R07404. No gene is listed for this step.
(7) 5-Carboxyamino-1-(5-phospho-D-ribosyl)imidazole <=> 1-(5-Phospho-D-ribosyl)-5-amino-4-imidazolecarboxylate (R07405, EC 5.4.99.18). Catalysed by 5-(carboxyamino)imidazole ribonucleotide mutase: purE (EFER_0564).
(8) 1-(5-Phospho-D-ribosyl)-5-amino-4-imidazolecarboxylate <=> 1-(5'-Phosphoribosyl)-5-amino-4-(N-succinocarboxamide)-imidazole. ATP + 1-(5-Phospho-D-ribosyl)-5-amino-4-imidazolecarboxylate + L-Aspartate <=> ADP + Orthophosphate + 1-(5'-Phosphoribosyl)-5-amino-4-(N-succinocarboxamide)-imidazole (R04591, EC 6.3.2.6). Catalysed by phosphoribosylaminoimidazole-succinocarboxamide synthase: purC (EFER_0700).
(9) 1-(5'-Phosphoribosyl)-5-amino-4-(N-succinocarboxamide)-imidazole <=> 1-(5'-Phosphoribosyl)-5-amino-4-imidazolecarboxamide. 1-(5'-Phosphoribosyl)-5-amino-4-(N-succinocarboxamide)-imidazole <=> Fumarate + 1-(5'-Phosphoribosyl)-5-amino-4-imidazolecarboxamide (R04559, EC 4.3.2.2). Catalysed by adenylosuccinate lyase: purB.
(10) 1-(5'-Phosphoribosyl)-5-amino-4-imidazolecarboxamide => 1-(5'-Phosphoribosyl)-5-formamido-4-imidazolecarboxamide. 10-Formyltetrahydrofolate + 1-(5'-Phosphoribosyl)-5-amino-4-imidazolecarboxamide <=> Tetrahydrofolate + 1-(5'-Phosphoribosyl)-5-formamido-4-imidazolecarboxamide (R04560, EC 2.1.2.3). Catalysed by phosphoribosylaminoimidazolecarboxamide formyltransferase / IMP cyclohydrolase: purH (EFER_3748).
(11) 1-(5'-Phosphoribosyl)-5-formamido-4-imidazolecarboxamide <=> IMP. IMP + H2O <=> 1-(5'-Phosphoribosyl)-5-formamido-4-imidazolecarboxamide (R01127, EC 3.5.4.10). Catalysed by phosphoribosylaminoimidazolecarboxamide formyltransferase / IMP cyclohydrolase: purH.

## Reaction sequence 6 (genes listed for only part of it)
(1) GMP => Guanosine. GMP + H2O <=> Guanosine + Orthophosphate (R01227, EC 3.1.3.5, 3.1.3.-). Catalysed by 5'-nucleotidase: nagD; 5'/3'-nucleotidase: surE; 5'-nucleotidase / UDP-sugar diphosphatase: ushA; GMP/IMP 5'-nucleotidase: yrfG.
(2) Guanosine <=> Guanine. Guanosine + Orthophosphate <=> Guanine + alpha-D-Ribose 1-phosphate (R02147, EC 2.4.2.1). Catalysed by purine-nucleoside phosphorylase: xapA; purine-nucleoside phosphorylase: deoD; purine-nucleoside/S-methyl-5'-thioadenosine phosphorylase / adenosine deaminase: yfiH; purine/pyrimidine-nucleoside phosphorylase: yaiE.
(3) Guanine => Xanthine. Reaction R01676. No gene is listed for this step.
(4) Xanthine => Urate. Reaction R02103 (yagR, yagS, yagT), as in step 7 of reaction sequence 1.

## Further reactions
D-Ribose 5-phosphate => 5-Phospho-alpha-D-ribose 1-diphosphate. ATP + D-Ribose 5-phosphate <=> AMP + 5-Phospho-alpha-D-ribose 1-diphosphate (R01049, EC 2.7.6.1). Catalysed by ribose-phosphate pyrophosphokinase: prsA (EFER_1754).
1-(5'-Phosphoribosyl)-5-amino-4-imidazolecarboxamide <=> 5-Amino-4-imidazolecarboxyamide. 1-(5'-Phosphoribosyl)-5-amino-4-imidazolecarboxamide + Diphosphate <=> 5-Amino-4-imidazolecarboxyamide + 5-Phospho-alpha-D-ribose 1-diphosphate (R04378, EC 2.4.2.7). Catalysed by adenine phosphoribosyltransferase: apt (EFER_2548).
AMP => Adenine. AMP + H2O <=> Adenine + D-Ribose 5-phosphate (R00182, EC 3.2.2.4). Catalysed by AMP nucleosidase: amn (EFER_1983); pyrimidine/purine-5'-nucleotide nucleosidase: ygdH (EFER_0265).
Adenine => Hypoxanthine. Adenine + H2O <=> Hypoxanthine + Ammonia (R01244, EC 3.5.4.2). Catalysed by adenine deaminase: ade (EFER_3962).
Hypoxanthine => IMP. IMP + Diphosphate <=> Hypoxanthine + 5-Phospho-alpha-D-ribose 1-diphosphate (R01132, EC 2.4.2.8). Catalysed by hypoxanthine phosphoribosyltransferase: hpt (EFER_0146).
Adenine <=> Deoxyadenosine. Deoxyadenosine + Orthophosphate <=> Adenine + 2-Deoxy-D-ribose 1-phosphate (R02557, EC 2.4.2.1). Catalysed by purine-nucleoside phosphorylase: xapA; purine-nucleoside phosphorylase: deoD.
dAMP <=> dADP. ATP + dAMP <=> ADP + dADP (R01547, EC 2.7.4.3). Catalysed by adenylate kinase: adk.
dAMP <=> Deoxyadenosine. dAMP + H2O <=> Deoxyadenosine + Orthophosphate (R02088, EC 3.1.3.5, 3.1.3.89). Catalysed by 5'-nucleotidase: nagD; 5'/3'-nucleotidase: surE; 5'-nucleotidase: yfdR (EFER_4418), yfdR (EFER_0575); 5'-deoxynucleotidase: yfbR (EFER_0878); 5'-nucleotidase / UDP-sugar diphosphatase: ushA.
Deoxyadenosine => Deoxyinosine. Deoxyadenosine + H2O <=> Deoxyinosine + Ammonia (R02556, EC 3.5.4.4). Catalysed by adenosine deaminase: add.
Deoxyinosine <=> Hypoxanthine. Deoxyinosine + Orthophosphate <=> Hypoxanthine + 2-Deoxy-D-ribose 1-phosphate (R02748, EC 2.4.2.1). Catalysed by purine-nucleoside phosphorylase: xapA; purine-nucleoside phosphorylase: deoD.
AMP <=> Adenine. AMP + Diphosphate <=> Adenine + 5-Phospho-alpha-D-ribose 1-diphosphate (R00190, EC 2.4.2.7). Catalysed by adenine phosphoribosyltransferase: apt.
Inosine <=> IMP. ATP + Inosine <=> ADP + IMP (R01131, EC 2.7.1.73). Catalysed by inosine kinase: gsk (EFER_0527).
Adenosine <=> Adenine. Adenosine + Orthophosphate <=> Adenine + alpha-D-Ribose 1-phosphate (R01561, EC 2.4.2.1). Catalysed by purine-nucleoside phosphorylase: xapA; purine-nucleoside phosphorylase: deoD; purine-nucleoside/S-methyl-5'-thioadenosine phosphorylase / adenosine deaminase: yfiH; purine/pyrimidine-nucleoside phosphorylase: yaiE.
Xanthine => Xanthosine 5'-phosphate. Xanthosine 5'-phosphate + Diphosphate <=> Xanthine + 5-Phospho-alpha-D-ribose 1-diphosphate (R02142, EC 2.4.2.22, 2.4.2.8). Catalysed by hypoxanthine phosphoribosyltransferase: hpt; xanthine phosphoribosyltransferase: gpt (EFER_2740).
Xanthosine 5'-phosphate => Xanthosine. Xanthosine 5'-phosphate + H2O <=> Xanthosine + Orthophosphate (R02719, EC 3.1.3.5). Catalysed by 5'-nucleotidase: nagD; 5'/3'-nucleotidase: surE; 5'-nucleotidase / UDP-sugar diphosphatase: ushA.
Xanthosine <=> Xanthine. Xanthosine + Orthophosphate <=> Xanthine + alpha-D-Ribose 1-phosphate (R02297, EC 2.4.2.1). Catalysed by purine-nucleoside phosphorylase: xapA; purine-nucleoside phosphorylase: deoD; purine/pyrimidine-nucleoside phosphorylase: yaiE.
Carbamoyl phosphate => HCO3- + Ammonia. ATP + Ammonia + HCO3- <=> ADP + Carbamoyl phosphate + H2O (R00150, EC 2.7.2.2). Catalysed by carbamate kinase: arcC (EFER_4331), ybcF (EFER_0561), yahI (EFER_0421).
P1,P4-Bis(5'-adenosyl)tetraphosphate => ADP. P1,P4-Bis(5'-adenosyl)tetraphosphate + H2O <=> 2 ADP (R00125, EC 3.6.1.41). Catalysed by bis(5'-nucleosyl)-tetraphosphatase (symmetrical): apaH (EFER_0060).
ATP => AMP. ATP + H2O <=> AMP + Diphosphate (R00087, EC 3.6.1.9). Catalysed by nucleoside triphosphate diphosphatase: mazG (EFER_0283).
ATP => 3',5'-Cyclic AMP. ATP <=> 3',5'-Cyclic AMP + Diphosphate (R00089, EC 4.6.1.1). Catalysed by adenylate cyclase, class 1: cyaA (EFER_3698).
3',5'-Cyclic AMP => AMP. 3',5'-Cyclic AMP + H2O <=> AMP (R00191, EC 3.1.4.53). Catalysed by 3',5'-cyclic-AMP phosphodiesterase: cpdA (EFER_2973).
ATP => dATP. ATP + Formate <=> dATP + CO2 + H2O (R11634, EC 1.1.98.6). Catalysed by ribonucleoside-triphosphate reductase (formate): nrdD (EFER_4320).
GMP => IMP. IMP + Ammonia + NADP+ <=> GMP + NADPH + H+ (R01134, EC 1.7.1.7). Catalysed by GMP reductase: guaC (EFER_0125).
GMP <=> Guanosine. ATP + Guanosine <=> ADP + GMP (R01228, EC 2.7.1.73). Catalysed by inosine kinase: gsk.
Guanine => GMP. GMP + Diphosphate <=> Guanine + 5-Phospho-alpha-D-ribose 1-diphosphate (R01229, EC 2.4.2.22, 2.4.2.8). Catalysed by hypoxanthine phosphoribosyltransferase: hpt; xanthine phosphoribosyltransferase: gpt.
dGTP => dGMP. dGTP + H2O <=> dGMP + Diphosphate (R01855, EC 3.6.1.-). Catalysed by XTP/dITP diphosphohydrolase: yggV (EFER_2893).
dGMP <=> Deoxyguanosine. dGMP + H2O <=> Deoxyguanosine + Orthophosphate (R01968, EC 3.1.3.5, 3.1.3.89). Catalysed by 5'-nucleotidase: nagD; 5'/3'-nucleotidase: surE; 5'-nucleotidase: yfdR; 5'-deoxynucleotidase: yfbR; 5'-nucleotidase / UDP-sugar diphosphatase: ushA.
dGMP <=> dGDP. ATP + dGMP <=> ADP + dGDP (R02090, EC 2.7.4.8). Catalysed by guanylate kinase: gmk.
N6-Succino-2-amino-2'-deoxyadenylate => dZMP. N6-Succino-2-amino-2'-deoxyadenylate <=> dZMP + Fumarate (R12851, EC 4.3.2.2). Catalysed by adenylosuccinate lyase: purB.
dZMP => dZDP. dZMP + ATP <=> dZDP + ADP (R12852, EC 2.7.4.8). Catalysed by guanylate kinase: gmk.
dZDP => dZTP. dZDP + ATP <=> dZTP + ADP (R12853, EC 2.7.4.6). Catalysed by nucleoside-diphosphate kinase: ndk.
Deoxyguanosine <=> Guanine. Deoxyguanosine + Orthophosphate <=> Guanine + 2-Deoxy-D-ribose 1-phosphate (R01969, EC 2.4.2.1). Catalysed by purine-nucleoside phosphorylase: xapA; purine-nucleoside phosphorylase: deoD.
dGTP => Deoxyguanosine. dGTP + H2O <=> Deoxyguanosine + Triphosphate (R01856, EC 3.1.5.1). Catalysed by dGTPase: dgt (EFER_0183).
GTP => GMP. GTP + H2O <=> GMP + Diphosphate (R00426, EC 3.6.1.9). Catalysed by nucleoside triphosphate diphosphatase: mazG.
GTP => Guanosine 3'-diphosphate 5'-triphosphate. ATP + GTP <=> AMP + Guanosine 3'-diphosphate 5'-triphosphate (R00429, EC 2.7.6.5). Catalysed by GTP pyrophosphokinase: relA (EFER_0280); GTP diphosphokinase / guanosine-3',5'-bis(diphosphate) 3'-diphosphatase: spoT (EFER_3942).
Guanosine 3'-diphosphate 5'-triphosphate <=> Guanosine 3',5'-bis(diphosphate). Guanosine 3'-diphosphate 5'-triphosphate + H2O <=> Guanosine 3',5'-bis(diphosphate) + Orthophosphate (R03409, EC 3.6.1.11, 3.6.1.40). Catalysed by exopolyphosphatase / guanosine-5'-triphosphate,3'-diphosphate pyrophosphatase: ppx (EFER_0674), gpp (EFER_3725).
Guanosine 3',5'-bis(diphosphate) <=> GDP. Guanosine 3',5'-bis(diphosphate) + H2O <=> GDP + Diphosphate (R00336, EC 3.1.7.2). Catalysed by GTP diphosphokinase / guanosine-3',5'-bis(diphosphate) 3'-diphosphatase: spoT.
GTP => 3',5'-Cyclic GMP. GTP <=> 3',5'-Cyclic GMP + Diphosphate (R00434, EC 4.6.1.1). Catalysed by adenylate cyclase, class 1: cyaA.
GTP => dGTP. GTP + Formate <=> dGTP + CO2 + H2O (R11633, EC 1.1.98.6). Catalysed by ribonucleoside-triphosphate reductase (formate): nrdD.
ITP => IDP. ITP + H2O <=> IDP + Orthophosphate (R00719, EC 3.6.1.73). Catalysed by inosine/xanthosine triphosphatase: yjjX (EFER_4493).
IDP <=> ITP. ATP + IDP <=> ADP + ITP (R00722, EC 2.7.4.6). Catalysed by nucleoside-diphosphate kinase: ndk.
ITP => IMP. ITP + H2O <=> IMP + Diphosphate (R00720, EC 3.6.1.66). Catalysed by XTP/dITP diphosphohydrolase: yggV; nucleoside triphosphate diphosphatase: mazG.
ADP-ribose => D-Ribose 5-phosphate. ADP-ribose + H2O <=> AMP + D-Ribose 5-phosphate (R01054, EC 3.6.1.13, 3.6.1.-). Catalysed by ADP-ribose diphosphatase: nudF (EFER_2975); ADP compounds hydrolase: nudE (EFER_3363).
alpha-D-Ribose 1-phosphate <=> D-Ribose 5-phosphate (R01057, EC 5.4.2.2, 5.4.2.7). Catalysed by phosphoglucomutase: pgm (EFER_2420); phosphopentomutase: deoB (EFER_4480), yhfW (EFER_3346).
XTP => Xanthosine 5'-phosphate. XTP + H2O <=> Xanthosine 5'-phosphate + Diphosphate (R02720, EC 3.6.1.66). Catalysed by XTP/dITP diphosphohydrolase: yggV.
dIDP <=> dITP. ATP + dIDP <=> ADP + dITP (R03530, EC 2.7.4.6). Catalysed by nucleoside-diphosphate kinase: ndk.
dITP => 2'-Deoxyinosine 5'-phosphate. dITP + H2O <=> 2'-Deoxyinosine 5'-phosphate + Diphosphate (R03531, EC 3.6.1.66). Catalysed by XTP/dITP diphosphohydrolase: yggV.
2',3'-Cyclic AMP => 3'-AMP. 2',3'-Cyclic AMP + H2O <=> 3'-AMP (R03537, EC 3.1.4.16). Catalysed by 2',3'-cyclic-nucleotide 2'-phosphodiesterase / 3'-nucleotidase: cpdB (EFER_4273).
3'-AMP => Adenosine. 3'-AMP + H2O <=> Adenosine + Orthophosphate (R01562, EC 3.1.3.6). Catalysed by 2',3'-cyclic-nucleotide 2'-phosphodiesterase / 3'-nucleotidase: cpdB; 5'/3'-nucleotidase: surE.
2',3'-Cyclic GMP => Guanosine 3'-phosphate. 2',3'-Cyclic GMP + H2O <=> Guanosine 3'-phosphate (R05135, EC 3.1.4.16). Catalysed by 2',3'-cyclic-nucleotide 2'-phosphodiesterase / 3'-nucleotidase: cpdB.
Guanosine 3'-phosphate => Guanosine. Guanosine 3'-phosphate + H2O <=> Guanosine + Orthophosphate (R02148, EC 3.1.3.6). Catalysed by 2',3'-cyclic-nucleotide 2'-phosphodiesterase / 3'-nucleotidase: cpdB; 5'/3'-nucleotidase: surE.
Sulfate => Adenylyl sulfate. ATP + Sulfate <=> Diphosphate + Adenylyl sulfate (R00529, EC 2.7.7.4). Catalysed by sulfate adenylyltransferase subunit 1: cysN (EFER_0316); sulfate adenylyltransferase subunit 2: cysD (EFER_0315).
Adenylyl sulfate => 3'-Phosphoadenylyl sulfate. ATP + Adenylyl sulfate <=> ADP + 3'-Phosphoadenylyl sulfate (R00509, EC 2.7.1.25). Catalysed by adenylylsulfate kinase: cysC (EFER_0317).

The pathway described above: Purine metabolism - Escherichia fergusonii
KEGG pathway efe00230
Class: Metabolism > Nucleotide metabolism

## Modules complete in this genome
Adenine ribonucleotide biosynthesis, IMP => ADP,ATP (M00049)
Guanine ribonucleotide biosynthesis, IMP => GDP,GTP (M00050)
Deoxyribonucleotide biosynthesis, ADP/GDP/CDP/UDP => dATP/dGTP/dCTP/dUTP (M00053)
PRPP biosynthesis, ribose-5P => PRPP (M00005)
Adenine ribonucleotide degradation, AMP => Urate (M00958)
